Fatty acid degradation - Streptomyces cynarae
KEGG pathway scyn00071
Organism: Streptomyces cynarae (Prokaryotes > Bacteria > Actinomycetota > Streptomyces)
Genes are placed on KEGG's reference pathway by orthology. The organism may not use every step.
Class: Metabolism > Lipid metabolism

beta-Oxidation (module M00087, complete in this genome):
1) Palmitoyl-CoA => trans-Hexadec-2-enoyl-CoA. Palmitoyl-CoA + FAD <=> trans-Hexadec-2-enoyl-CoA + FADH2 (R01279, EC 1.3.3.6, 1.3.8.7, 1.3.8.8). Catalysed by acyl-CoA oxidase: N8I84_17755; acyl-CoA dehydrogenase: N8I84_09310, N8I84_30155; long-chain-acyl-CoA dehydrogenase: N8I84_15300.
2) trans-Hexadec-2-enoyl-CoA <=> (S)-3-Hydroxyhexadecanoyl-CoA. (S)-3-Hydroxyhexadecanoyl-CoA <=> trans-Hexadec-2-enoyl-CoA + H2O (R04738, EC 4.2.1.17). Catalysed by enoyl-CoA hydratase: N8I84_03730, N8I84_27575; 3-hydroxyacyl-CoA dehydrogenase / enoyl-CoA hydratase / 3-hydroxybutyryl-CoA epimerase: N8I84_34125.
3) (S)-3-Hydroxyhexadecanoyl-CoA <=> 3-Oxopalmitoyl-CoA. (S)-3-Hydroxyhexadecanoyl-CoA + NAD+ <=> 3-Oxopalmitoyl-CoA + NADH + H+ (R04737, EC 1.1.1.35). Catalysed by 3-hydroxyacyl-CoA dehydrogenase / enoyl-CoA hydratase / 3-hydroxybutyryl-CoA epimerase: N8I84_34125.
4) 3-Oxopalmitoyl-CoA <=> Tetradecanoyl-CoA + Acetyl-CoA. Tetradecanoyl-CoA + Acetyl-CoA <=> CoA + 3-Oxopalmitoyl-CoA (R03991, EC 2.3.1.16). Catalysed by acetyl-CoA acyltransferase: N8I84_07240, N8I84_11290, N8I84_12965, N8I84_30270.
5) Tetradecanoyl-CoA => trans-Tetradec-2-enoyl-CoA. Tetradecanoyl-CoA + FAD <=> trans-Tetradec-2-enoyl-CoA + FADH2 (R03990, EC 1.3.3.6, 1.3.8.7, 1.3.8.8). Catalysed by acyl-CoA oxidase: N8I84_17755; acyl-CoA dehydrogenase: N8I84_09310, N8I84_30155; long-chain-acyl-CoA dehydrogenase: N8I84_15300.
6) trans-Tetradec-2-enoyl-CoA <=> (S)-3-Hydroxytetradecanoyl-CoA. (S)-3-Hydroxytetradecanoyl-CoA <=> trans-Tetradec-2-enoyl-CoA + H2O (R04740, EC 4.2.1.17). Catalysed by enoyl-CoA hydratase: N8I84_03730, N8I84_27575; 3-hydroxyacyl-CoA dehydrogenase / enoyl-CoA hydratase / 3-hydroxybutyryl-CoA epimerase: N8I84_34125.
7) (S)-3-Hydroxytetradecanoyl-CoA <=> 3-Oxotetradecanoyl-CoA. (S)-3-Hydroxytetradecanoyl-CoA + NAD+ <=> 3-Oxotetradecanoyl-CoA + NADH (R04739, EC 1.1.1.35). Catalysed by 3-hydroxyacyl-CoA dehydrogenase / enoyl-CoA hydratase / 3-hydroxybutyryl-CoA epimerase: N8I84_34125.
8) 3-Oxotetradecanoyl-CoA <=> Lauroyl-CoA + Acetyl-CoA. Lauroyl-CoA + Acetyl-CoA <=> CoA + 3-Oxotetradecanoyl-CoA (R03858, EC 2.3.1.16). Catalysed by acetyl-CoA acyltransferase: N8I84_07240, N8I84_11290, N8I84_12965, N8I84_30270.
9) Lauroyl-CoA => 2-trans-Dodecenoyl-CoA. Lauroyl-CoA + FAD <=> 2-trans-Dodecenoyl-CoA + FADH2 (R03857, EC 1.3.3.6, 1.3.8.7, 1.3.8.8). Catalysed by acyl-CoA oxidase: N8I84_17755; acyl-CoA dehydrogenase: N8I84_09310, N8I84_30155; long-chain-acyl-CoA dehydrogenase: N8I84_15300.
10) 2-trans-Dodecenoyl-CoA <=> (S)-3-Hydroxydodecanoyl-CoA. (S)-3-Hydroxydodecanoyl-CoA <=> 2-trans-Dodecenoyl-CoA + H2O (R04170, EC 4.2.1.17). Catalysed by enoyl-CoA hydratase: N8I84_03730, N8I84_27575; 3-hydroxyacyl-CoA dehydrogenase / enoyl-CoA hydratase / 3-hydroxybutyryl-CoA epimerase: N8I84_34125.
11) (S)-3-Hydroxydodecanoyl-CoA <=> 3-Oxododecanoyl-CoA. (S)-3-Hydroxydodecanoyl-CoA + NAD+ <=> 3-Oxododecanoyl-CoA + NADH + H+ (R04741, EC 1.1.1.35). Catalysed by 3-hydroxyacyl-CoA dehydrogenase / enoyl-CoA hydratase / 3-hydroxybutyryl-CoA epimerase: N8I84_34125.
12) 3-Oxododecanoyl-CoA <=> Decanoyl-CoA + Acetyl-CoA. Decanoyl-CoA + Acetyl-CoA <=> CoA + 3-Oxododecanoyl-CoA (R04742, EC 2.3.1.16). Catalysed by acetyl-CoA acyltransferase: N8I84_07240, N8I84_11290, N8I84_12965, N8I84_30270.
13) Decanoyl-CoA => trans-Dec-2-enoyl-CoA. Decanoyl-CoA + FAD <=> trans-Dec-2-enoyl-CoA + FADH2 (R04754, EC 1.3.3.6, 1.3.8.7, 1.3.8.8). Catalysed by acyl-CoA oxidase: N8I84_17755; acyl-CoA dehydrogenase: N8I84_09310, N8I84_30155; long-chain-acyl-CoA dehydrogenase: N8I84_15300.
14) trans-Dec-2-enoyl-CoA <=> (S)-Hydroxydecanoyl-CoA. (S)-Hydroxydecanoyl-CoA <=> trans-Dec-2-enoyl-CoA + H2O (R04744, EC 4.2.1.17). Catalysed by enoyl-CoA hydratase: N8I84_03730, N8I84_27575; 3-hydroxyacyl-CoA dehydrogenase / enoyl-CoA hydratase / 3-hydroxybutyryl-CoA epimerase: N8I84_34125.
15) (S)-Hydroxydecanoyl-CoA <=> 3-Oxodecanoyl-CoA. Reaction R04743. No gene is listed for this step.
16) 3-Oxodecanoyl-CoA <=> Octanoyl-CoA + Acetyl-CoA. Octanoyl-CoA + Acetyl-CoA <=> CoA + 3-Oxodecanoyl-CoA (R03778, EC 2.3.1.16). Catalysed by acetyl-CoA acyltransferase: N8I84_07240, N8I84_11290, N8I84_12965, N8I84_30270.
17) Octanoyl-CoA => trans-Oct-2-enoyl-CoA. Octanoyl-CoA + FAD <=> trans-Oct-2-enoyl-CoA + FADH2 (R03777, EC 1.3.3.6, 1.3.8.7, 1.3.8.8). Catalysed by acyl-CoA oxidase: N8I84_17755; acyl-CoA dehydrogenase: N8I84_09310, N8I84_30155; long-chain-acyl-CoA dehydrogenase: N8I84_15300.
18) trans-Oct-2-enoyl-CoA <=> (S)-3-Hydroxyoctanoyl-CoA. (S)-3-Hydroxyoctanoyl-CoA <=> trans-Oct-2-enoyl-CoA + H2O (R04746, EC 4.2.1.17). Catalysed by enoyl-CoA hydratase: N8I84_03730, N8I84_27575; 3-hydroxyacyl-CoA dehydrogenase / enoyl-CoA hydratase / 3-hydroxybutyryl-CoA epimerase: N8I84_34125.
19) (S)-3-Hydroxyoctanoyl-CoA <=> 3-Oxooctanoyl-CoA. (S)-3-Hydroxyoctanoyl-CoA + NAD+ <=> 3-Oxooctanoyl-CoA + NADH + H+ (R04745, EC 1.1.1.35). Catalysed by 3-hydroxyacyl-CoA dehydrogenase / enoyl-CoA hydratase / 3-hydroxybutyryl-CoA epimerase: N8I84_34125.
20) 3-Oxooctanoyl-CoA <=> Hexanoyl-CoA + Acetyl-CoA. Hexanoyl-CoA + Acetyl-CoA <=> CoA + 3-Oxooctanoyl-CoA (R04747, EC 2.3.1.16). Catalysed by acetyl-CoA acyltransferase: N8I84_07240, N8I84_11290, N8I84_12965, N8I84_30270.
21) Hexanoyl-CoA => trans-Hex-2-enoyl-CoA. Hexanoyl-CoA + FAD <=> trans-Hex-2-enoyl-CoA + FADH2 (R04751, EC 1.3.3.6, 1.3.8.7, 1.3.8.8). Catalysed by acyl-CoA oxidase: N8I84_17755; acyl-CoA dehydrogenase: N8I84_09310, N8I84_30155; long-chain-acyl-CoA dehydrogenase: N8I84_15300.
22) trans-Hex-2-enoyl-CoA <=> (S)-Hydroxyhexanoyl-CoA. (S)-Hydroxyhexanoyl-CoA <=> trans-Hex-2-enoyl-CoA + H2O (R04749, EC 4.2.1.17). Catalysed by enoyl-CoA hydratase: N8I84_03730, N8I84_27575; 3-hydroxyacyl-CoA dehydrogenase / enoyl-CoA hydratase / 3-hydroxybutyryl-CoA epimerase: N8I84_34125.
23) (S)-Hydroxyhexanoyl-CoA <=> 3-Oxohexanoyl-CoA. (S)-Hydroxyhexanoyl-CoA + NAD+ <=> 3-Oxohexanoyl-CoA + NADH + H+ (R04748, EC 1.1.1.35). Catalysed by 3-hydroxyacyl-CoA dehydrogenase / enoyl-CoA hydratase / 3-hydroxybutyryl-CoA epimerase: N8I84_34125.
24) 3-Oxohexanoyl-CoA <=> Butanoyl-CoA + Acetyl-CoA. Acetyl-CoA + Butanoyl-CoA <=> CoA + 3-Oxohexanoyl-CoA (R01177, EC 2.3.1.16, 2.3.1.9). Catalysed by acetyl-CoA C-acetyltransferase: N8I84_16945, N8I84_23275, N8I84_27295, N8I84_34120, N8I84_37120, N8I84_11290, N8I84_12965; acetyl-CoA acyltransferase: N8I84_07240, N8I84_11290, N8I84_12965, N8I84_30270.
25) Butanoyl-CoA => Crotonoyl-CoA. Butanoyl-CoA + FAD <=> FADH2 + Crotonoyl-CoA (R01175, EC 1.3.3.6, 1.3.8.7). Catalysed by acyl-CoA oxidase: N8I84_17755; acyl-CoA dehydrogenase: N8I84_09310, N8I84_30155.
26) Crotonoyl-CoA <=> (S)-3-Hydroxybutanoyl-CoA. (S)-3-Hydroxybutanoyl-CoA <=> Crotonoyl-CoA + H2O (R03026, EC 4.2.1.17). Catalysed by enoyl-CoA hydratase: N8I84_03730, N8I84_27575; 3-hydroxyacyl-CoA dehydrogenase / enoyl-CoA hydratase / 3-hydroxybutyryl-CoA epimerase: N8I84_34125.
27) (S)-3-Hydroxybutanoyl-CoA <=> Acetoacetyl-CoA. (S)-3-Hydroxybutanoyl-CoA + NAD+ <=> Acetoacetyl-CoA + NADH + H+ (R01975, EC 1.1.1.35). Catalysed by 3-hydroxyacyl-CoA dehydrogenase / enoyl-CoA hydratase / 3-hydroxybutyryl-CoA epimerase: N8I84_34125.
28) Acetoacetyl-CoA <=> Acetyl-CoA. 2 Acetyl-CoA <=> CoA + Acetoacetyl-CoA (R00238, EC 2.3.1.16, 2.3.1.9). Catalysed by acetyl-CoA C-acetyltransferase: N8I84_16945, N8I84_23275, N8I84_27295, N8I84_34120, N8I84_37120, N8I84_11290, N8I84_12965; acetyl-CoA acyltransferase: N8I84_07240, N8I84_11290, N8I84_12965, N8I84_30270.

Further reactions:
Hexadecanoic acid <=> Palmitoyl-CoA. ATP + Hexadecanoic acid + CoA <=> AMP + Palmitoyl-CoA + Diphosphate (R01280, EC 6.2.1.3). Catalysed by long-chain-fatty-acid---CoA ligase: N8I84_09320, N8I84_11870, N8I84_14000, N8I84_23280, N8I84_32635, N8I84_37040.
(S)-3-Hydroxybutanoyl-CoA <=> (R)-3-Hydroxybutanoyl-CoA (R03276, EC 5.1.2.3). Catalysed by 3-hydroxyacyl-CoA dehydrogenase / enoyl-CoA hydratase / 3-hydroxybutyryl-CoA epimerase: N8I84_34125.
Glutaryl-CoA => Crotonoyl-CoA. Glutaryl-CoA + FAD <=> FADH2 + Crotonoyl-CoA + CO2 (R02487, EC 1.3.8.6). Catalysed by glutaryl-CoA dehydrogenase: N8I84_09655.
Primary alcohol <=> Aldehyde. Primary alcohol + NAD+ <=> Aldehyde + NADH + H+ (R00623, EC 1.1.1.1). Catalysed by alcohol dehydrogenase: N8I84_27925, N8I84_40760; S-(hydroxymethyl)glutathione dehydrogenase / alcohol dehydrogenase: N8I84_09390, N8I84_12820; alcohol dehydrogenase, propanol-preferring: N8I84_04300, N8I84_31815.
Aldehyde <=> Fatty acid. Aldehyde + NAD+ + H2O <=> Fatty acid + NADH + H+ (R00631, EC 1.2.1.3). Catalysed by aldehyde dehydrogenase (NAD+): N8I84_03610, N8I84_06020, N8I84_09395, N8I84_12915, N8I84_22545, N8I84_24940.
Fatty acid => alpha-Hydroxy fatty acid. [Reduced NADPH---hemoprotein reductase] + Fatty acid + Oxygen <=> alpha-Hydroxy fatty acid + [Oxidized NADPH---hemoprotein reductase] + H2O (R04121, EC 1.14.14.1). Catalysed by cytochrome P450 / NADPH-cytochrome P450 reductase: N8I84_31760.
Oxidized rubredoxin => Reduced rubredoxin. 2 Reduced rubredoxin + NAD+ + H+ <=> 2 Oxidized rubredoxin + NADH (R02000, EC 1.18.1.3). Catalysed by 3-phenylpropionate/trans-cinnamate dioxygenase ferredoxin reductase component: N8I84_11755, N8I84_13515.

Modules complete in this genome:
beta-Oxidation, acyl-CoA synthesis (M00086)
beta-Oxidation (M00087)
